A KEGG organism pathway
Organism: Actinobacillus genomosp. 1 (Prokaryotes > Bacteria > other Gammaproteobacteria > Actinobacillus)
The steps and any description are KEGG's general ones. This genome's genes are matched to them by orthology.

Reaction sequence 1 (genes listed for only part of it):
Step 1: Nitrate <=> Nitrite. Nitrite + Acceptor + H2O <=> Nitrate + Reduced acceptor (R00798, EC 1.7.99.-). Catalysed by nitrate reductase (cytochrome): napA (NYR63_07990); nitrate reductase (cytochrome), electron transfer subunit: NYR63_07975.
* Alternative to step 1: Nitrate => Nitrite. 2 Ferrocytochrome + Nitrate <=> 2 Ferricytochrome + Nitrite + H2O (R03071, EC 1.9.6.1). Catalysed by nitrate reductase (cytochrome): napA.
Step 2: Nitrite => Nitric oxide. Nitric oxide + H2O + Ferricytochrome c <=> Nitrite + Ferrocytochrome c + H+ (R00783, EC 1.7.2.1). Catalysed by nitrite reductase (NO-forming): nirK (NYR63_11190). Alternatively: Nitric oxide + H2O + Oxidized azurin <=> Nitrite + Reduced azurin + H+ (R00785, EC 1.7.2.1). Catalysed by nitrite reductase (NO-forming): nirK.
Step 3: Nitric oxide => Nitrous oxide. Reaction R00294. No gene is listed for this step.
Step 4: Nitrous oxide => Nitrogen. Reaction R02804. No gene is listed for this step.

Further reactions:
* Nitrite => Ammonia. Ammonia + 2 H2O + 6 Ferricytochrome c <=> Nitrite + 6 Ferrocytochrome c + 6 H+ (R05712, EC 1.7.2.2). Catalysed by nitrite reductase (cytochrome c-552): nrfA (NYR63_00525).
* Carbamoyl phosphate => Carbamate. ATP + Carbamate <=> ADP + Carbamoyl phosphate (R01395, EC 2.7.2.2). Catalysed by carbamate kinase: arcC (NYR63_06975).
* Ammonia => L-Glutamine. ATP + L-Glutamate + Ammonia <=> ADP + Orthophosphate + L-Glutamine (R00253, EC 6.3.1.2). Catalysed by glutamine synthetase: glnA (NYR63_10720).
* L-Glutamate <=> Ammonia. L-Glutamate + NADP+ + H2O <=> 2-Oxoglutarate + Ammonia + NADPH + H+ (R00248, EC 1.4.1.4). Catalysed by glutamate dehydrogenase (NADP+): gdhA (NYR63_02310).
* CO2 => HCO3-. HCO3- + H+ <=> CO2 + H2O (R10092, EC 4.2.1.1). Catalysed by carbonic anhydrase: can (NYR63_03715).
* Hydroxylamine => Ammonia. Ammonia + NAD+ + H2O <=> Hydroxylamine + NADH + H+ (R00143, EC 1.7.99.1). Catalysed by hydroxylamine reductase: hcp (NYR63_08330).

Name of this pathway: Nitrogen metabolism - Actinobacillus genomosp. 1
KEGG pathway agp00910
Class: Metabolism > Energy metabolism

The biological process of the nitrogen cycle is a complex interplay among different microorganisms catalyzing different reactions, where nitrogen is found in various oxidation states ranging from +5 in nitrate to -3 in ammonia. The core nitrogen cycle involves four reduction pathways and two oxidation pathways. Nitrogen fixation is the process of reducing atmospheric molecular nitrogen to ammonia, a biologically useful reduced form incorporated into amino acids and other vital compounds. The ability of fixing atmospheric nitrogen by the nitrogenase enzyme complex is present in restricted prokaryotes (diazotrophs). The other reduction pathways are assimilatory nitrate reduction and dissimilatory nitrate reduction both for conversion to ammonia, and denitrification. Denitrification is a respiration in which nitrate or nitrite is reduced as a terminal electron acceptor under low oxygen or anoxic conditions, producing gaseous nitrogen compounds (N2, NO and N2O) to the atmosphere. The two oxidation pathways are nitrification and anaerobic ammonium oxidation (anammox). Nitrification is the oxidation of ammonia (NH3) with oxygen into nitrite followed by the oxidation of nitrite into nitrate. The first step is performed by ammonia-oxidizing microorganisms (e.g., Nitrosomonas and Nitrosococcus) and the second step by nitrite-oxidizing microorganisms (e.g., Nitrobacter). Anammox is a biochemical process of oxidizing ammonium (NH4+) into dinitrogen gas (N2) using nitrite as an electron acceptor. It occurs in the anammoxosome, a membrane bound compartment inside the cytoplasm, of anammox bacteria (e.g., Planctomycetes).
